A KEGG organism pathway
Organism: Helicobacter pullorum (Prokaryotes > Bacteria > Campylobacterota > Helicobacter)
The steps and any description are KEGG's general ones. This genome's genes are matched to them by orthology.
Only part of this genome's gene assignments is listed here.

Reactions
- UDP-glucose <=> UDP-glucuronate. UDP-glucose + H2O + 2 NAD+ <=> UDP-glucuronate + 2 NADH + 2 H+ (R00286, EC 1.1.1.22). Catalysed by UDPglucose 6-dehydrogenase: kfiD (NCTC13154_00933).
- D-Glucose 1-phosphate => UDP-glucose. UTP + D-Glucose 1-phosphate <=> Diphosphate + UDP-glucose (R00289, EC 2.7.7.9). Catalysed by UTP--glucose-1-phosphate uridylyltransferase: gtaB_2 (NCTC13154_01440).
- D-Ribulose 5-phosphate <=> D-Xylulose 5-phosphate (R01529, EC 5.1.3.1). Catalysed by ribulose-phosphate 3-epimerase: rep (NCTC13154_00252).

The pathway described above: Pentose and glucuronate interconversions - Helicobacter pullorum
KEGG pathway hpul00040
Class: Metabolism > Carbohydrate metabolism
